MapMan bin: RNA processing > organelle machinery > RNA modification > C-to-U RNA editing > PPR-type RNA editing factor activities > RNA editing factor (DEK36)
Species: Brassica rapa
Database: MapMan bin assignment (PLAZA 5.0)
Identifier: 16.11.3.3.4.36
Parent bin: RNA processing > organelle machinery > RNA modification > C-to-U RNA editing > PPR-type RNA editing factor activities

Genes assigned to this bin (1):
- BraA01t01207Z
